Organism: Pedionomus torquatus. Proteins placed by automatic annotation (unreviewed entries).

Sub-pathway: orotate from (S)-dihydroorotate (quinone route)
Step 1 of 1: dihydroorotate dehydrogenase (quinone) (EC 1.3.5.2). Genes: Dhodh (PEDTOR_R08012, A0A7K6NKU2)
  (S)-dihydroorotate + a quinone = orotate + a quinol [RHEA:30187]

Sub-pathway: UMP from orotate
Step 2 of 2: orotidine-5'-phosphate decarboxylase (EC 4.1.1.23); orotate phosphoribosyltransferase (EC 2.4.2.10). Genes: Umps (PEDTOR_R02772, A0A7K6NRW6)
  orotidine 5'-phosphate + H(+) = UMP + CO2 [RHEA:11596]
  orotidine 5'-phosphate + diphosphate = orotate + 5-phospho-alpha-D-ribose 1-diphosphate [RHEA:10380]

Pathway: UMP biosynthesis via de novo pathway (pyrimidine metabolism) in Pedionomus torquatus.
